1-deoxy-D-xylulose 5-phosphate biosynthesis in Chlorobium ferrooxidans DSM 13031

Class: Metabolic intermediate biosynthesis. Proteins placed by automatic annotation (unreviewed entries).

Sub-pathway: 1-deoxy-D-xylulose 5-phosphate from D-glyceraldehyde 3-phosphate and pyruvate
Step 1 of 1: 1-deoxy-D-xylulose-5-phosphate synthase (EC 2.2.1.7). Genes: dxs (CferDRAFT_1992, Q0YUP8)
  D-glyceraldehyde 3-phosphate + pyruvate + H(+) = 1-deoxy-D-xylulose 5-phosphate + CO2 [RHEA:12605]
